Pentose phosphate pathway - Methylovirgula ligni
KEGG pathway mlg00030
Organism: Methylovirgula ligni (Prokaryotes > Bacteria > Alphaproteobacteria > Methylovirgula)
Projected from a reference pathway through KEGG orthologs, so not all of it need apply to this organism.
Class: Metabolism > Carbohydrate metabolism

The pentose phosphate pathway is a process of glucose turnover that produces NADPH as reducing equivalents and pentoses as essential parts of nucleotides. There are two different phases in the pathway. One is irreversible oxidative phase in which glucose-6P is converted to ribulose-5P by oxidative decarboxylation, and NADPH is generated. The other is reversible non-oxidative phase in which phosphorylated sugars are interconverted to generate xylulose-5P, ribulose-5P, and ribose-5P. Phosphoribosyl pyrophosphate (PRPP) formed from ribose-5P is an activated compound used in the biosynthesis of histidine and purine/pyrimidine nucleotides. This pathway map also shows the Entner-Doudoroff pathway where 6-P-gluconate is dehydrated and then cleaved into pyruvate and glyceraldehyde-3P.

Pentose phosphate pathway, non-oxidative phase, fructose-6P => ribose-5P (module M00007, complete in this genome)
1) D-Fructose 6-phosphate + D-Glyceraldehyde 3-phosphate <=> D-Erythrose 4-phosphate + D-Xylulose 5-phosphate (R01067, EC 2.2.1.1). Catalysed by transketolase: tkt (CWB41_03535).
2) D-Erythrose 4-phosphate + D-Fructose 6-phosphate <=> Sedoheptulose 7-phosphate + D-Glyceraldehyde 3-phosphate. Sedoheptulose 7-phosphate + D-Glyceraldehyde 3-phosphate <=> D-Erythrose 4-phosphate + D-Fructose 6-phosphate (R08575, EC 2.2.1.2). Catalysed by transaldolase: tal (CWB41_05240).
3) Sedoheptulose 7-phosphate + D-Glyceraldehyde 3-phosphate <=> D-Ribose 5-phosphate + D-Xylulose 5-phosphate (R01641, EC 2.2.1.1). Catalysed by transketolase: tkt.
4) D-Xylulose 5-phosphate <=> D-Ribulose 5-phosphate. D-Ribulose 5-phosphate <=> D-Xylulose 5-phosphate (R01529, EC 5.1.3.1). Catalysed by ribulose-phosphate 3-epimerase: CWB41_00465.
5) D-Ribulose 5-phosphate <=> D-Ribose 5-phosphate. D-Ribose 5-phosphate <=> D-Ribulose 5-phosphate (R01056, EC 5.3.1.6). Catalysed by ribose 5-phosphate isomerase A: CWB41_00775.

Pentose phosphate pathway (Pentose phosphate cycle) (module M00004, partly present)
1) beta-D-Glucose 6-phosphate => D-Glucono-1,5-lactone 6-phosphate. Reaction R02736 or R10907. No gene is listed for this step.
2) D-Glucono-1,5-lactone 6-phosphate => 6-Phospho-D-gluconate. Reaction R02035. No gene is listed for this step.
3) 6-Phospho-D-gluconate => D-Ribulose 5-phosphate. Reaction R01528 or R10221. No gene is listed for this step.
4) D-Ribulose 5-phosphate <=> D-Xylulose 5-phosphate. Reaction R01529 (CWB41_00465), as in step 4 of module M00007.
5) From the product of step 3: D-Ribulose 5-phosphate <=> D-Ribose 5-phosphate. Reaction R01056 (CWB41_00775), as in step 5 of module M00007.
6) D-Ribose 5-phosphate + D-Xylulose 5-phosphate <=> Sedoheptulose 7-phosphate + D-Glyceraldehyde 3-phosphate. Reaction R01641 (tkt), as in step 3 of module M00007.
7) Sedoheptulose 7-phosphate + D-Glyceraldehyde 3-phosphate <=> D-Erythrose 4-phosphate + D-Fructose 6-phosphate. Reaction R08575 (tal), as in step 2 of module M00007.
8) D-Erythrose 4-phosphate + D-Xylulose 5-phosphate <=> D-Fructose 6-phosphate + D-Glyceraldehyde 3-phosphate. Reaction R01067 (tkt), as in step 1 of module M00007.
9) D-Fructose 6-phosphate <=> alpha-D-Glucose 6-phosphate. alpha-D-Glucose 6-phosphate <=> D-Fructose 6-phosphate (R13199, EC 5.3.1.9). Catalysed by glucose-6-phosphate isomerase: CWB41_03305.
10) alpha-D-Glucose 6-phosphate <=> beta-D-Glucose 6-phosphate (R02739, EC 5.3.1.9). Catalysed by glucose-6-phosphate isomerase: CWB41_03305.

Further reactions
  D-Fructose 1,6-bisphosphate <=> D-Glyceraldehyde 3-phosphate. D-Fructose 1,6-bisphosphate <=> Glycerone phosphate + D-Glyceraldehyde 3-phosphate (R01068, EC 4.1.2.13). Catalysed by fructose-bisphosphate aldolase, class I: CWB41_09070.
  D-Ribose 5-phosphate <=> 5-Phospho-alpha-D-ribose 1-diphosphate. ATP + D-Ribose 5-phosphate <=> AMP + 5-Phospho-alpha-D-ribose 1-diphosphate (R01049, EC 2.7.6.1). Catalysed by ribose-phosphate pyrophosphokinase: CWB41_03010.
  D-Fructose 1,6-bisphosphate => D-Fructose 6-phosphate. D-Fructose 1,6-bisphosphate + H2O <=> D-Fructose 6-phosphate + Orthophosphate (R00762, EC 3.1.3.11). Catalysed by fructose-1,6-bisphosphatase I: CWB41_03525; fructose-1,6-bisphosphatase II / sedoheptulose-1,7-bisphosphatase: glpX (CWB41_14505).
  alpha-D-Glucose 6-phosphate <=> beta-D-Fructose 6-phosphate (R02740, EC 5.3.1.9). Catalysed by glucose-6-phosphate isomerase: CWB41_03305.
  D-Glycerate => 2-Phospho-D-glycerate. D-Glycerate + ATP <=> 2-Phospho-D-glycerate + ADP (R08572, EC 2.7.1.165). Catalysed by glycerate 2-kinase: CWB41_14555.
  alpha-D-Ribose 1-phosphate <=> D-Ribose 5-phosphate (R01057, EC 5.4.2.2). Catalysed by phosphomannomutase / phosphoglucomutase: CWB41_01170.
  D-Ribose 1,5-bisphosphate => 5-Phospho-alpha-D-ribose 1-diphosphate. D-Ribose 1,5-bisphosphate + ATP <=> 5-Phospho-alpha-D-ribose 1-diphosphate + ADP (R06836, EC 2.7.4.23). Catalysed by ribose 1,5-bisphosphokinase: phnN (CWB41_07635).

Modules complete in this genome
  PRPP biosynthesis, ribose-5P => PRPP (M00005)
  Pentose phosphate pathway, non-oxidative phase, fructose-6P => ribose-5P (M00007)
